Pathway: Fatty acid biosynthesis - Chryseobacterium shandongense
KEGG pathway csha00061
Organism: Chryseobacterium shandongense (Prokaryotes > Bacteria > Bacteroidota > Chryseobacterium)
Genes are placed on KEGG's reference pathway by orthology. The organism may not use every step.
Class: Metabolism > Lipid metabolism

Fatty acid biosynthesis, elongation (module M00083, complete in this genome):
Step 1: Acetyl-[acyl-carrier protein] + Malonyl-[acyl-carrier protein] => Acetoacetyl-[acp]. Acetyl-[acyl-carrier protein] + Malonyl-[acyl-carrier protein] <=> Acetoacetyl-[acp] + CO2 + Acyl-carrier protein (R04355, EC 2.3.1.179, 2.3.1.41). Catalysed by 3-oxoacyl-[acyl-carrier-protein] synthase I: EG350_01540; 3-oxoacyl-[acyl-carrier-protein] synthase II: EG350_01610, fabF (EG350_02450), fabF (EG350_18995).
Step 2: Acetoacetyl-[acp] <=> (3R)-3-Hydroxybutanoyl-[acyl-carrier protein]. (3R)-3-Hydroxybutanoyl-[acyl-carrier protein] + NADP+ <=> Acetoacetyl-[acp] + NADPH + H+ (R04533, EC 1.1.1.100). Catalysed by 3-oxoacyl-[acyl-carrier protein] reductase: fabG (EG350_00220).
Step 3: (3R)-3-Hydroxybutanoyl-[acyl-carrier protein] <=> But-2-enoyl-[acyl-carrier protein]. (3R)-3-Hydroxybutanoyl-[acyl-carrier protein] <=> But-2-enoyl-[acyl-carrier protein] + H2O (R04428, EC 4.2.1.59). Catalysed by 3-hydroxyacyl-[acyl-carrier-protein] dehydratase: EG350_01585; UDP-3-O-[3-hydroxymyristoyl] N-acetylglucosamine deacetylase / 3-hydroxyacyl-[acyl-carrier-protein] dehydratase: EG350_15175.
Step 4: But-2-enoyl-[acyl-carrier protein] <=> Butyryl-[acp]. Butyryl-[acp] + NAD+ <=> But-2-enoyl-[acyl-carrier protein] + NADH + H+ (R04429, EC 1.3.1.9). Catalysed by enoyl-[acyl-carrier protein] reductase I: EG350_10985; enoyl-[acyl-carrier protein] reductase II: EG350_14175. Alternatively: Butyryl-[acp] + NADP+ <=> But-2-enoyl-[acyl-carrier protein] + NADPH + H+ (R04430, EC 1.3.1.10). Catalysed by enoyl-[acyl-carrier protein] reductase I: EG350_10985.
Step 5: Butyryl-[acp] + Malonyl-[acyl-carrier protein] => 3-Oxohexanoyl-[acp]. Butyryl-[acp] + Malonyl-[acyl-carrier protein] <=> 3-Oxohexanoyl-[acp] + CO2 + Acyl-carrier protein (R04952, EC 2.3.1.179, 2.3.1.41). Catalysed by 3-oxoacyl-[acyl-carrier-protein] synthase I: EG350_01540; 3-oxoacyl-[acyl-carrier-protein] synthase II: EG350_01610, fabF.
Step 6: 3-Oxohexanoyl-[acp] <=> (3R)-3-Hydroxyhexanoyl-[acyl-carrier protein]. (3R)-3-Hydroxyhexanoyl-[acyl-carrier protein] + NADP+ <=> 3-Oxohexanoyl-[acp] + NADPH + H+ (R04953, EC 1.1.1.100). Catalysed by 3-oxoacyl-[acyl-carrier protein] reductase: fabG.
Step 7: (3R)-3-Hydroxyhexanoyl-[acyl-carrier protein] <=> trans-Hex-2-enoyl-[acp]. (3R)-3-Hydroxyhexanoyl-[acyl-carrier protein] <=> trans-Hex-2-enoyl-[acp] + H2O (R04954, EC 4.2.1.59). Catalysed by 3-hydroxyacyl-[acyl-carrier-protein] dehydratase: EG350_01585; UDP-3-O-[3-hydroxymyristoyl] N-acetylglucosamine deacetylase / 3-hydroxyacyl-[acyl-carrier-protein] dehydratase: EG350_15175.
Step 8: trans-Hex-2-enoyl-[acp] <=> Hexanoyl-[acp]. Hexanoyl-[acp] + NAD+ <=> trans-Hex-2-enoyl-[acp] + NADH + H+ (R04955, EC 1.3.1.9). Catalysed by enoyl-[acyl-carrier protein] reductase I: EG350_10985; enoyl-[acyl-carrier protein] reductase II: EG350_14175. Alternatively: Hexanoyl-[acp] + NADP+ <=> trans-Hex-2-enoyl-[acp] + NADPH + H+ (R04956, EC 1.3.1.10). Catalysed by enoyl-[acyl-carrier protein] reductase I: EG350_10985.
Step 9: Hexanoyl-[acp] + Malonyl-[acyl-carrier protein] => 3-Oxooctanoyl-[acp]. Hexanoyl-[acp] + Malonyl-[acyl-carrier protein] <=> 3-Oxooctanoyl-[acp] + CO2 + Acyl-carrier protein (R04957, EC 2.3.1.179, 2.3.1.41). Catalysed by 3-oxoacyl-[acyl-carrier-protein] synthase I: EG350_01540; 3-oxoacyl-[acyl-carrier-protein] synthase II: EG350_01610, fabF.
Step 10: 3-Oxooctanoyl-[acp] <=> (3R)-3-Hydroxyoctanoyl-[acyl-carrier protein]. (3R)-3-Hydroxyoctanoyl-[acyl-carrier protein] + NADP+ <=> 3-Oxooctanoyl-[acp] + NADPH + H+ (R04536, EC 1.1.1.100). Catalysed by 3-oxoacyl-[acyl-carrier protein] reductase: fabG.
Step 11: (3R)-3-Hydroxyoctanoyl-[acyl-carrier protein] <=> trans-Oct-2-enoyl-[acp]. (3R)-3-Hydroxyoctanoyl-[acyl-carrier protein] <=> trans-Oct-2-enoyl-[acp] + H2O (R04537, EC 4.2.1.59). Catalysed by 3-hydroxyacyl-[acyl-carrier-protein] dehydratase: EG350_01585; UDP-3-O-[3-hydroxymyristoyl] N-acetylglucosamine deacetylase / 3-hydroxyacyl-[acyl-carrier-protein] dehydratase: EG350_15175.
Step 12: trans-Oct-2-enoyl-[acp] <=> Octanoyl-[acp]. Octanoyl-[acp] + NAD+ <=> trans-Oct-2-enoyl-[acp] + NADH + H+ (R04958, EC 1.3.1.9). Catalysed by enoyl-[acyl-carrier protein] reductase I: EG350_10985; enoyl-[acyl-carrier protein] reductase II: EG350_14175. Alternatively: Octanoyl-[acp] + NADP+ <=> trans-Oct-2-enoyl-[acp] + NADPH + H+ (R04959, EC 1.3.1.10). Catalysed by enoyl-[acyl-carrier protein] reductase I: EG350_10985.
Step 13: Octanoyl-[acp] + Malonyl-[acyl-carrier protein] => 3-Oxodecanoyl-[acp]. Octanoyl-[acp] + Malonyl-[acyl-carrier protein] <=> 3-Oxodecanoyl-[acp] + CO2 + Acyl-carrier protein (R04960, EC 2.3.1.179, 2.3.1.41). Catalysed by 3-oxoacyl-[acyl-carrier-protein] synthase I: EG350_01540; 3-oxoacyl-[acyl-carrier-protein] synthase II: EG350_01610, fabF.
Step 14: 3-Oxodecanoyl-[acp] <=> (3R)-3-Hydroxydecanoyl-[acyl-carrier protein]. (3R)-3-Hydroxydecanoyl-[acyl-carrier protein] + NADP+ <=> 3-Oxodecanoyl-[acp] + NADPH (R04534, EC 1.1.1.100). Catalysed by 3-oxoacyl-[acyl-carrier protein] reductase: fabG.
Step 15: (3R)-3-Hydroxydecanoyl-[acyl-carrier protein] <=> trans-Dec-2-enoyl-[acp]. (3R)-3-Hydroxydecanoyl-[acyl-carrier protein] <=> trans-Dec-2-enoyl-[acp] + H2O (R04535, EC 4.2.1.59). Catalysed by 3-hydroxyacyl-[acyl-carrier-protein] dehydratase: EG350_01585; UDP-3-O-[3-hydroxymyristoyl] N-acetylglucosamine deacetylase / 3-hydroxyacyl-[acyl-carrier-protein] dehydratase: EG350_15175.
Step 16: trans-Dec-2-enoyl-[acp] <=> Decanoyl-[acp]. Decanoyl-[acp] + NAD+ <=> trans-Dec-2-enoyl-[acp] + NADH + H+ (R04961, EC 1.3.1.9). Catalysed by enoyl-[acyl-carrier protein] reductase I: EG350_10985; enoyl-[acyl-carrier protein] reductase II: EG350_14175. Alternatively: Decanoyl-[acp] + NADP+ <=> trans-Dec-2-enoyl-[acp] + NADPH + H+ (R04962, EC 1.3.1.10). Catalysed by enoyl-[acyl-carrier protein] reductase I: EG350_10985.
Step 17: Decanoyl-[acp] + Malonyl-[acyl-carrier protein] => 3-Oxododecanoyl-[acp]. Decanoyl-[acp] + Malonyl-[acyl-carrier protein] <=> 3-Oxododecanoyl-[acp] + CO2 + Acyl-carrier protein (R04963, EC 2.3.1.179, 2.3.1.41). Catalysed by 3-oxoacyl-[acyl-carrier-protein] synthase I: EG350_01540; 3-oxoacyl-[acyl-carrier-protein] synthase II: EG350_01610, fabF.
Step 18: 3-Oxododecanoyl-[acp] <=> (3R)-3-Hydroxydodecanoyl-[acyl-carrier protein]. (3R)-3-Hydroxydodecanoyl-[acyl-carrier protein] + NADP+ <=> 3-Oxododecanoyl-[acp] + NADPH + H+ (R04964, EC 1.1.1.100). Catalysed by 3-oxoacyl-[acyl-carrier protein] reductase: fabG.
Step 19: (3R)-3-Hydroxydodecanoyl-[acyl-carrier protein] <=> trans-Dodec-2-enoyl-[acp]. (3R)-3-Hydroxydodecanoyl-[acyl-carrier protein] <=> trans-Dodec-2-enoyl-[acp] + H2O (R04965, EC 4.2.1.59). Catalysed by 3-hydroxyacyl-[acyl-carrier-protein] dehydratase: EG350_01585; UDP-3-O-[3-hydroxymyristoyl] N-acetylglucosamine deacetylase / 3-hydroxyacyl-[acyl-carrier-protein] dehydratase: EG350_15175.
Step 20: trans-Dodec-2-enoyl-[acp] <=> Dodecanoyl-[acyl-carrier protein]. Dodecanoyl-[acyl-carrier protein] + NAD+ <=> trans-Dodec-2-enoyl-[acp] + NADH + H+ (R04724, EC 1.3.1.9). Catalysed by enoyl-[acyl-carrier protein] reductase I: EG350_10985; enoyl-[acyl-carrier protein] reductase II: EG350_14175. Alternatively: Dodecanoyl-[acyl-carrier protein] + NADP+ <=> trans-Dodec-2-enoyl-[acp] + NADPH + H+ (R04725, EC 1.3.1.10). Catalysed by enoyl-[acyl-carrier protein] reductase I: EG350_10985.
Step 21: Dodecanoyl-[acyl-carrier protein] + Malonyl-[acyl-carrier protein] => 3-Oxotetradecanoyl-[acp]. Dodecanoyl-[acyl-carrier protein] + Malonyl-[acyl-carrier protein] <=> 3-Oxotetradecanoyl-[acp] + CO2 + Acyl-carrier protein (R04726, EC 2.3.1.179, 2.3.1.41). Catalysed by 3-oxoacyl-[acyl-carrier-protein] synthase I: EG350_01540; 3-oxoacyl-[acyl-carrier-protein] synthase II: EG350_01610, fabF.
Step 22: 3-Oxotetradecanoyl-[acp] <=> (3R)-3-Hydroxytetradecanoyl-[acyl-carrier protein]. (3R)-3-Hydroxytetradecanoyl-[acyl-carrier protein] + NADP+ <=> 3-Oxotetradecanoyl-[acp] + NADPH + H+ (R04566, EC 1.1.1.100). Catalysed by 3-oxoacyl-[acyl-carrier protein] reductase: fabG.
Step 23: (3R)-3-Hydroxytetradecanoyl-[acyl-carrier protein] <=> trans-Tetradec-2-enoyl-[acp]. (3R)-3-Hydroxytetradecanoyl-[acyl-carrier protein] <=> trans-Tetradec-2-enoyl-[acp] + H2O (R04568, EC 4.2.1.59). Catalysed by 3-hydroxyacyl-[acyl-carrier-protein] dehydratase: EG350_01585; UDP-3-O-[3-hydroxymyristoyl] N-acetylglucosamine deacetylase / 3-hydroxyacyl-[acyl-carrier-protein] dehydratase: EG350_15175.
Step 24: trans-Tetradec-2-enoyl-[acp] <=> Tetradecanoyl-[acp]. Tetradecanoyl-[acp] + NAD+ <=> trans-Tetradec-2-enoyl-[acp] + NADH + H+ (R04966, EC 1.3.1.9). Catalysed by enoyl-[acyl-carrier protein] reductase I: EG350_10985; enoyl-[acyl-carrier protein] reductase II: EG350_14175. Alternatively: Tetradecanoyl-[acp] + NADP+ <=> trans-Tetradec-2-enoyl-[acp] + NADPH + H+ (R04967, EC 1.3.1.10). Catalysed by enoyl-[acyl-carrier protein] reductase I: EG350_10985.
Step 25: Tetradecanoyl-[acp] + Malonyl-[acyl-carrier protein] => 3-Oxohexadecanoyl-[acp]. Tetradecanoyl-[acp] + Malonyl-[acyl-carrier protein] <=> 3-Oxohexadecanoyl-[acp] + CO2 + Acyl-carrier protein (R04968, EC 2.3.1.179, 2.3.1.41). Catalysed by 3-oxoacyl-[acyl-carrier-protein] synthase I: EG350_01540; 3-oxoacyl-[acyl-carrier-protein] synthase II: EG350_01610, fabF.
Step 26: 3-Oxohexadecanoyl-[acp] <=> (3R)-3-Hydroxypalmitoyl-[acyl-carrier protein]. (3R)-3-Hydroxypalmitoyl-[acyl-carrier protein] + NADP+ <=> 3-Oxohexadecanoyl-[acp] + NADPH + H+ (R04543, EC 1.1.1.100). Catalysed by 3-oxoacyl-[acyl-carrier protein] reductase: fabG.
Step 27: (3R)-3-Hydroxypalmitoyl-[acyl-carrier protein] <=> trans-Hexadec-2-enoyl-[acp]. (3R)-3-Hydroxypalmitoyl-[acyl-carrier protein] <=> trans-Hexadec-2-enoyl-[acp] + H2O (R04544, EC 4.2.1.59). Catalysed by 3-hydroxyacyl-[acyl-carrier-protein] dehydratase: EG350_01585; UDP-3-O-[3-hydroxymyristoyl] N-acetylglucosamine deacetylase / 3-hydroxyacyl-[acyl-carrier-protein] dehydratase: EG350_15175.
Step 28: trans-Hexadec-2-enoyl-[acp] <=> Hexadecanoyl-[acp]. Hexadecanoyl-[acp] + NAD+ <=> trans-Hexadec-2-enoyl-[acp] + NADH + H+ (R04969, EC 1.3.1.9). Catalysed by enoyl-[acyl-carrier protein] reductase I: EG350_10985; enoyl-[acyl-carrier protein] reductase II: EG350_14175. Alternatively: Hexadecanoyl-[acp] + NADP+ <=> trans-Hexadec-2-enoyl-[acp] + NADPH + H+ (R04970, EC 1.3.1.10). Catalysed by enoyl-[acyl-carrier protein] reductase I: EG350_10985.

Fatty acid biosynthesis, initiation (module M00082, complete in this genome):
Step 1: Acetyl-CoA <=> Malonyl-CoA. ATP + Acetyl-CoA + HCO3- <=> ADP + Orthophosphate + Malonyl-CoA (R00742, EC 6.4.1.2). Catalysed by acetyl-CoA carboxylase, biotin carboxylase subunit: accC (EG350_02080); acetyl-CoA carboxylase carboxyl transferase subunit alpha: EG350_02025; acetyl-CoA carboxylase carboxyl transferase subunit beta: accD (EG350_00450); acetyl-CoA carboxylase biotin carboxyl carrier protein: accB (EG350_02085).
Step 2: Malonyl-CoA => Malonyl-[acyl-carrier protein]. Malonyl-CoA + Acyl-carrier protein <=> CoA + Malonyl-[acyl-carrier protein] (R01626, EC 2.3.1.39). Catalysed by [acyl-carrier-protein] S-malonyltransferase: fabD (EG350_18440).
Step 3: From the substrate of step 1: Acetyl-CoA => Acetyl-[acyl-carrier protein]. Reaction R01624. No gene is listed for this step.
Step 4: Acetyl-[acyl-carrier protein] + Malonyl-[acyl-carrier protein] => Acetoacetyl-[acp]. Reaction R04355 (EG350_01540, EG350_01610, fabF), as in step 1 of module M00083.
* Alternative to steps 3-4: Acetyl-CoA + Malonyl-[acyl-carrier protein] => Acetoacetyl-[acp]. Acetyl-CoA + Malonyl-[acyl-carrier protein] <=> Acetoacetyl-[acp] + CoA + CO2 (R10707, EC 2.3.1.180). Catalysed by 3-oxoacyl-[acyl-carrier-protein] synthase III: EG350_01685, EG350_06645, EG350_12775, EG350_14115, EG350_18610.

Further reactions:
* Hexadecanoic acid => Palmitoyl-CoA. ATP + Hexadecanoic acid + CoA <=> AMP + Palmitoyl-CoA + Diphosphate (R01280, EC 6.2.1.3). Catalysed by long-chain-fatty-acid---CoA ligase: EG350_13610, EG350_14200.
* Acyl-[acyl-carrier protein] + Malonyl-[acyl-carrier protein] => 3-Oxoacyl-[acyl-carrier protein]. Acyl-[acyl-carrier protein] + Malonyl-[acyl-carrier protein] <=> 3-Oxoacyl-[acyl-carrier protein] + CO2 + Acyl-carrier protein (R02768, EC 2.3.1.179, 2.3.1.41). Catalysed by 3-oxoacyl-[acyl-carrier-protein] synthase I: EG350_01540; 3-oxoacyl-[acyl-carrier-protein] synthase II: EG350_01610, fabF.
* 3-Oxoacyl-[acyl-carrier protein] <=> (3R)-3-Hydroxyacyl-[acyl-carrier protein]. (3R)-3-Hydroxyacyl-[acyl-carrier protein] + NADP+ <=> 3-Oxoacyl-[acyl-carrier protein] + NADPH + H+ (R02767, EC 1.1.1.100). Catalysed by 3-oxoacyl-[acyl-carrier protein] reductase: fabG.
* (3R)-3-Hydroxyacyl-[acyl-carrier protein] <=> trans-2,3-Dehydroacyl-[acyl-carrier protein]. (3R)-3-Hydroxyacyl-[acyl-carrier protein] <=> trans-2,3-Dehydroacyl-[acyl-carrier protein] + H2O (R10208, EC 4.2.1.59). Catalysed by 3-hydroxyacyl-[acyl-carrier-protein] dehydratase: EG350_01585; UDP-3-O-[3-hydroxymyristoyl] N-acetylglucosamine deacetylase / 3-hydroxyacyl-[acyl-carrier-protein] dehydratase: EG350_15175.
* trans-2,3-Dehydroacyl-[acyl-carrier protein] <=> Acyl-[acyl-carrier protein]. Acyl-[acyl-carrier protein] + NAD+ <=> trans-2,3-Dehydroacyl-[acyl-carrier protein] + NADH + H+ (R01403, EC 1.3.1.9). Catalysed by enoyl-[acyl-carrier protein] reductase I: EG350_10985; enoyl-[acyl-carrier protein] reductase II: EG350_14175.
* trans-2,3-Dehydroacyl-[acyl-carrier protein] <=> Acyl-[acyl-carrier protein]. Acyl-[acyl-carrier protein] + NADP+ <=> trans-2,3-Dehydroacyl-[acyl-carrier protein] + NADPH + H+ (R01404, EC 1.3.1.10). Catalysed by enoyl-[acyl-carrier protein] reductase I: EG350_10985.
* Hexadecanoyl-[acp] + Malonyl-[acyl-carrier protein] => 3-Oxostearoyl-[acp]. Hexadecanoyl-[acp] + Malonyl-[acyl-carrier protein] <=> 3-Oxostearoyl-[acp] + Acyl-carrier protein + CO2 (R07762, EC 2.3.1.179, 2.3.1.41). Catalysed by 3-oxoacyl-[acyl-carrier-protein] synthase I: EG350_01540; 3-oxoacyl-[acyl-carrier-protein] synthase II: EG350_01610, fabF.
* 3-Oxostearoyl-[acp] <=> (3R)-3-Hydroxyoctadecanoyl-[acyl-carrier protein]. 3-Oxostearoyl-[acp] + NADPH + H+ <=> (3R)-3-Hydroxyoctadecanoyl-[acyl-carrier protein] + NADP+ (R07763, EC 1.1.1.100). Catalysed by 3-oxoacyl-[acyl-carrier protein] reductase: fabG.
* (3R)-3-Hydroxyoctadecanoyl-[acyl-carrier protein] <=> (2E)-Octadecenoyl-[acp]. (3R)-3-Hydroxyoctadecanoyl-[acyl-carrier protein] <=> (2E)-Octadecenoyl-[acp] + H2O (R07764, EC 2.3.1.-, 4.2.1.-). Catalysed by 3-hydroxyacyl-[acyl-carrier-protein] dehydratase: EG350_01585.
* (2E)-Octadecenoyl-[acp] <=> Octadecanoyl-[acyl-carrier protein]. (2E)-Octadecenoyl-[acp] + NADH + H+ <=> Octadecanoyl-[acyl-carrier protein] + NAD+ (R07765, EC 1.3.1.9). Catalysed by enoyl-[acyl-carrier protein] reductase I: EG350_10985; enoyl-[acyl-carrier protein] reductase II: EG350_14175.
* Octadecanoyl-[acyl-carrier protein] => Oleoyl-[acyl-carrier protein]. Octadecanoyl-[acyl-carrier protein] + 2 Reduced ferredoxin + Oxygen + 2 H+ <=> Oleoyl-[acyl-carrier protein] + 2 Oxidized ferredoxin + 2 H2O (R03370, EC 1.14.19.2). Catalysed by acyl-[acyl-carrier protein] desaturase: EG350_10935.
* Hexadecanoyl-[acp] => Hexadecenoyl-[acyl-carrier protein]. Hexadecanoyl-[acp] + 2 Reduced ferredoxin + Oxygen + 2 H+ <=> Hexadecenoyl-[acyl-carrier protein] + 2 Oxidized ferredoxin + 2 H2O (R08161, EC 1.14.19.2). Catalysed by acyl-[acyl-carrier protein] desaturase: EG350_10935.
* Long-chain fatty acid => Long-chain acyl-CoA. ATP + Long-chain fatty acid + CoA <=> AMP + Diphosphate + Long-chain acyl-CoA (R00390, EC 6.2.1.3). Catalysed by long-chain-fatty-acid---CoA ligase: EG350_13610, EG350_14200.

Other genes on the map:
* EG350_01545: acyl carrier protein [K02078]
* EG350_01615: acyl carrier protein [K02078]
* EG350_02455: acyl carrier protein [K02078]
* EG350_18605: acyl carrier protein [K02078]
* EG350_01680: hypothetical protein

Modules complete in this genome:
* beta-Oxidation, acyl-CoA synthesis (M00086)
* Fatty acid biosynthesis, initiation (M00082)
* Fatty acid biosynthesis, elongation (M00083)
